# Vitamin B6 metabolism - Bordetella bronchiseptica S798
KEGG pathway bbx00750
Organism: Bordetella bronchiseptica S798 (Prokaryotes > Bacteria > Betaproteobacteria > Bordetella)
Projected from a reference pathway through KEGG orthologs, so not all of it need apply to this organism.
Class: Metabolism > Metabolism of cofactors and vitamins

[Pyridoxal phosphate biosynthesis, erythrose-4P => pyridoxal-P (module M00124, partly present)]
(1) D-Erythrose 4-phosphate <=> 4-Phospho-D-erythronate. Reaction R01825. No gene is listed for this step.
(2) 4-Phospho-D-erythronate <=> 2-Oxo-3-hydroxy-4-phosphobutanoate. Reaction R04210. No gene is listed for this step.
(3) 2-Oxo-3-hydroxy-4-phosphobutanoate <=> O-Phospho-4-hydroxy-L-threonine. O-Phospho-4-hydroxy-L-threonine + 2-Oxoglutarate <=> 2-Oxo-3-hydroxy-4-phosphobutanoate + L-Glutamate (R05085, EC 2.6.1.52). Catalysed by phosphoserine aminotransferase: serC (BBS798_3304).
(4) O-Phospho-4-hydroxy-L-threonine => 2-Amino-3-oxo-4-phosphonooxybutyrate. O-Phospho-4-hydroxy-L-threonine + NAD+ <=> 2-Amino-3-oxo-4-phosphonooxybutyrate + NADH + H+ (R05681, EC 1.1.1.262). Catalysed by 4-hydroxythreonine-4-phosphate dehydrogenase: BBS798_1822.
(5) 2-Amino-3-oxo-4-phosphonooxybutyrate => 3-Amino-2-oxopropyl phosphate. 2-Amino-3-oxo-4-phosphonooxybutyrate <=> 3-Amino-2-oxopropyl phosphate + CO2 (R07406, EC 1.1.1.262). Catalysed by 4-hydroxythreonine-4-phosphate dehydrogenase: BBS798_1822.
(6) 3-Amino-2-oxopropyl phosphate => Pyridoxine phosphate. 3-Amino-2-oxopropyl phosphate + 1-Deoxy-D-xylulose 5-phosphate <=> Pyridoxine phosphate + Orthophosphate + 2 H2O (R05838, EC 2.6.99.2). Catalysed by pyridoxine 5-phosphate synthase: pdxJ (BBS798_3178).
(7) Pyridoxine phosphate => Pyridoxal phosphate. Pyridoxine phosphate + Oxygen <=> Hydrogen peroxide + Pyridoxal phosphate (R00278, EC 1.4.3.5). Catalysed by pyridoxamine 5'-phosphate oxidase: pdxH (BBS798_3835).

[Further reactions]
* O-Phospho-4-hydroxy-L-threonine => 4-Hydroxy-L-threonine. O-Phospho-4-hydroxy-L-threonine + H2O <=> 4-Hydroxy-L-threonine + Orthophosphate (R05086, EC 4.2.3.1). Catalysed by threonine synthase: thrC (BBS798_1828), BBS798_3522.
* Pyridoxal => Pyridoxal phosphate. ATP + Pyridoxal <=> ADP + Pyridoxal phosphate (R00174, EC 2.7.1.35). Catalysed by pyridoxine kinase: pdxK (BBS798_2699).
* Pyridoxine <=> Pyridoxal. Pyridoxine + Oxygen <=> Pyridoxal + Hydrogen peroxide (R01711, EC 1.4.3.5). Catalysed by pyridoxamine 5'-phosphate oxidase: pdxH.
* Pyridoxine => Pyridoxine phosphate. ATP + Pyridoxine <=> ADP + Pyridoxine phosphate (R01909, EC 2.7.1.35). Catalysed by pyridoxine kinase: pdxK.
* Pyridoxamine phosphate => Pyridoxal phosphate. Pyridoxamine phosphate + H2O + Oxygen <=> Pyridoxal phosphate + Ammonia + Hydrogen peroxide (R00277, EC 1.4.3.5). Catalysed by pyridoxamine 5'-phosphate oxidase: pdxH.
* Pyridoxamine <=> Pyridoxal. Pyridoxamine + H2O + Oxygen <=> Pyridoxal + Ammonia + Hydrogen peroxide (R01710, EC 1.4.3.5). Catalysed by pyridoxamine 5'-phosphate oxidase: pdxH.
* Pyridoxamine => Pyridoxamine phosphate. ATP + Pyridoxamine <=> ADP + Pyridoxamine phosphate (R02493, EC 2.7.1.35). Catalysed by pyridoxine kinase: pdxK.
